A KEGG organism pathway
Organism: Methylobacterium indicum (Prokaryotes > Bacteria > Alphaproteobacteria > Methylobacterium)
Projected from a reference pathway through KEGG orthologs, so not all of it need apply to this organism.

Reactions:
  (3S,6R)-6-Isopropenyl-3-methyl-2-oxo-oxepanone => (5R)-6-Hydroxy-5-isopropenyl-2-methylhexanoate. (3S,6R)-6-Isopropenyl-3-methyl-2-oxo-oxepanone + H2O <=> (5R)-6-Hydroxy-5-isopropenyl-2-methylhexanoate (R06391, EC 3.1.1.83). Catalysed by epsilon-lactone hydrolase: mvi_38270, mvi_19640, mvi_38190.
  (4R,7R)-4-Isopropenyl-7-methyl-2-oxo-oxepanone => (3R)-6-Hydroxy-3-isopropenyl-heptanoate. (4R,7R)-4-Isopropenyl-7-methyl-2-oxo-oxepanone + H2O <=> (3R)-6-Hydroxy-3-isopropenyl-heptanoate (R06390, EC 3.1.1.83). Catalysed by epsilon-lactone hydrolase: mvi_38270, mvi_19640, mvi_38190.
  Perillyl aldehyde => Perillic acid. Perillyl aldehyde + H2O + NAD+ <=> Perillic acid + NADH + H+ (R06366, EC 1.2.1.3). Catalysed by aldehyde dehydrogenase (NAD+): mvi_56690, mvi_37880, mvi_38060.
  (3S,6S)-6-Isopropenyl-3-methyl-2-oxo-oxepanone => (5S)-6-Hydroxy-5-isopropenyl-2-methylhexanoate. (3S,6S)-6-Isopropenyl-3-methyl-2-oxo-oxepanone + H2O <=> (5S)-6-Hydroxy-5-isopropenyl-2-methylhexanoate (R06393, EC 3.1.1.83). Catalysed by epsilon-lactone hydrolase: mvi_38270, mvi_19640, mvi_38190.
  (4S,7R)-4-Isopropenyl-7-methyl-2-oxo-oxepanone => (3S)-6-Hydroxy-3-isopropenyl-heptanoate. (4S,7R)-4-Isopropenyl-7-methyl-2-oxo-oxepanone + H2O <=> (3S)-6-Hydroxy-3-isopropenyl-heptanoate (R06392, EC 3.1.1.83). Catalysed by epsilon-lactone hydrolase: mvi_38270, mvi_19640, mvi_38190.

This pathway is Limonene and pinene degradation - Methylobacterium indicum.
KEGG pathway mind00903
Class: Metabolism > Metabolism of terpenoids and polyketides
